Menaquinone biosynthesis in Tepidibacter 8C15b

Genome GCF_934924865.1 (Clostridia); 8 of 12 orthologous groups present.

- MenF, Isochorismate synthase (COG1169; EC 5.4.4.2): M2214_RS07690 (WP_248484350.1, 381 aa)
  chorismate = isochorismate
- MenD, 2-succinyl-5-enolpyruvyl-6-hydroxy-3-cyclohexene-1-carboxylate synthase (COG1165; EC 2.2.1.9): M2214_RS07695 (WP_248484352.1, 547 aa)
  isochorismate + 2-oxoglutarate + H(+) = 5-enolpyruvoyl-6-hydroxy-2-succinyl-cyclohex-3-ene-1-carboxylate + CO2
- MenH, 2-succinyl-6-hydroxy-2,4-cyclohexadiene-1-carboxylate synthase (COG0596; EC 4.2.99.20): M2214_RS06695 (WP_248484033.1, 248 aa), M2214_RS07700 (WP_248484354.1, 263 aa), M2214_RS09580 (WP_248476738.1, 293 aa)
  5-enolpyruvoyl-6-hydroxy-2-succinyl-cyclohex-3-ene-1-carboxylate = (1R,6R)-6-hydroxy-2-succinyl-cyclohexa-2,4-diene-1-carboxylate + pyruvate
- MenE/FadK, O-succinylbenzoic acid-CoA ligase (COG0318; EC 6.2.1.26): M2214_RS07710 (WP_248484357.1, 447 aa), M2214_RS12240 (WP_248478724.1, 451 aa)
  2-succinylbenzoate + ATP + CoA = 2-succinylbenzoyl-CoA + AMP + diphosphate
- MenB, 1,4-dihydroxy-2-naphthoyl-CoA synthase (COG0447; EC 4.1.3.36): M2214_RS07705 (WP_248484355.1, 280 aa)
  2-succinylbenzoyl-CoA + H(+) = 1,4-dihydroxy-2-naphthoyl-CoA + H2O
- MenA, 1,4-dihydroxy-2-naphthoate polyprenyltransferase (COG1575; EC 2.5.1.74): M2214_RS07725 (WP_248484361.1, 299 aa)
  an all-trans-polyprenyl diphosphate + 1,4-dihydroxy-2-naphthoate + H(+) = a 2-demethylmenaquinol + CO2 + diphosphate
- Add, 6-amino-6-deoxyfutalosine deaminase (COG1816; EC 3.5.4.40): M2214_RS01870 (WP_248482175.1, 331 aa), M2214_RS06045 (WP_248483803.1, 136 aa)
  6-amino-6-deoxyfutalosine + H2O + H(+) = futalosine + NH4(+)
- MtnN, Futalosine hydrolase (COG0775; EC 3.2.2.26): M2214_RS04935 (WP_248483403.1, 233 aa)
  futalosine + H2O = dehypoxanthine futalosine + hypoxanthine
Not found in this genome: MenC (COG1441), FadM (COG0824), MqnA (COG1427), MqnD (COG2107)
